One subsystem of AGORA2 Rothia dentocariosa M567, a genome-scale metabolic model of Rothia dentocariosa M567, version 2.01: 9 reactions and 13 genes.

1. Carbamoyl-Phosphate Synthase (Glutamine-Hydrolysing), EC 6.3.5.5
   2 ATP + L-glutamine + H2O + Bicarbonate => 2 ADP + Carbamoyl phosphate + L-glutamate + 2 H+ + phosphate  (cytosol)
   Genes: 563032.4.366_1.peg or 563032.4.367_4.peg
   Rhea 18636; KEGG R00575; MetaNetX MNXR96485

2. aspartate carbamoyltransferase, EC 2.1.3.2
   L-aspartate + Carbamoyl phosphate => N-Carbamoyl-L-aspartate + H+ + phosphate  (cytosol)
   Genes: 563032.4.370_5.peg
   Rhea 20016; KEGG R01397; MetaNetX MNXR96080

3. Dihydroorotase, EC 3.5.2.3
   (S)-dihydroorotate + H2O <=> N-Carbamoyl-L-aspartate + H+  (cytosol)
   Genes: 563032.4.369_6.peg
   Rhea 24299; KEGG R01993; MetaNetX MNXR97428

4. CTP Synthase (Glutamine), EC 6.3.4.2
   ATP + L-glutamine + H2O + UTP => ADP + CTP + L-glutamate + 2 H+ + phosphate  (cytosol)
   Genes: 563032.4.7_19.peg
   Rhea 26429; KEGG R00573; MetaNetX MNXR96945

5. dihydoorotic acid dehydrogenase (quinone8), EC 1.3.5.2
   (S)-dihydroorotate + Ubiquinone-8 => Orotate + Ubiquinol-8  (cytosol)
   Genes: 563032.4.298_7.peg
   MetaNetX MNXR68704

6. Orotidine-5-phosphate pyrophosphate phosphoribosyltransferase, EC 2.4.2.10
   Orotate + 5-Phospho-alpha-D-ribose 1-diphosphate => Orotidine 5-phosphate + Diphosphate  (cytosol)
   Genes: 563032.4.726_13.peg
   MetaNetX MNXR69599

7. Orotidine-5-Phosphate Decarboxylase, EC 4.1.1.23
   H+ + Orotidine 5-phosphate => CO2 + UMP  (cytosol)
   Genes: 563032.4.365_14.peg
   Rhea 11599; KEGG R00965; MetaNetX MNXR102190

8. dihydroorotic acid (menaquinone-8), EC 1.3.5.2
   (S)-dihydroorotate + Menaquinone 8 => Menaquinol 8 + Orotate  (cytosol)
   Genes: 563032.4.298_7.peg
   MetaNetX MNXR26702

9. yUMP synthetase, EC 4.2.1.70
   alpha-D-Ribose 5-phosphate + uracil <=> H2O + Pseudouridine 5-phosphate  (cytosol)
   Genes: (HMPREF0734_RS09105 and (HMPREF0734_RS04200 or WP_037231134.1)) or (HMPREF0734_RS00335 and unknown gene and HMPREF0734_RS10765 and unknown genes
   MetaNetX MNXR70083

Genes: 563032.4.370_5.peg, 563032.4.366_1.peg, 563032.4.367_4.peg, 563032.4.7_19.peg, 563032.4.298_7.peg, 563032.4.369_6.peg, 563032.4.365_14.peg, 563032.4.726_13.peg, HMPREF0734_RS09105, HMPREF0734_RS04200, WP_037231134.1, HMPREF0734_RS00335, HMPREF0734_RS10765

Subsystem: Pyrimidine synthesis